Organism: Macaca mulatta

Ligands in cell-cell communication lists:
- ALKAL1: listed by ConnectomeDB2025; inferred from the human pair; PMID 26630010, 34646012
- ALKAL2: listed by ConnectomeDB2025; inferred from the human pair; PMID 26630010, 34646012

Receptor: LTK